One subsystem of AGORA2 Brachyspira aalborgi PC3997IV, a genome-scale metabolic model of Brachyspira aalborgi PC3997IV, version 2.01: 41 reactions and 18 genes.

- 2,3-cyclic UMP(1-) + Water → 3-UMP(2-) + proton in the cytosol. 2,3-Cyclic UMP 3-nucleotidohydrolase (EC 3.1.4.16), encoded by Brachyspira_aalborgi_PC3997IV__.RAST.CDS.406.
- 2,3-Cyclic CMP + Water → 3-cmp + proton in the cytosol. 2,3-Cyclic CMP 3-nucleotidohydrolase (EC 3.1.4.16), encoded by Brachyspira_aalborgi_PC3997IV__.RAST.CDS.406.
- 2,3-Cyclic AMP + Water → 3-AMP(2-) + proton in the cytosol. 2,3-Cyclic AMP 3-nucleotidohydrolase (EC 3.1.4.16), encoded by Brachyspira_aalborgi_PC3997IV__.RAST.CDS.406.
- 2,3-Cyclic GMP + Water → 3-GMP + proton in the cytosol. 2,3-Cyclic GMP 3-nucleotidohydrolase (EC 3.1.4.16), encoded by Brachyspira_aalborgi_PC3997IV__.RAST.CDS.406.
- AMP + ATP ⇌ 2 ADP in the cytosol. Adenylate Kinase (EC 2.7.4.3), encoded by Brachyspira_aalborgi_PC3997IV__.RAST.CDS.14.
- L-aspartate + GTP + IMP → N6-(1,2-Dicarboxyethyl)-AMP + GDP + 2 proton + hydrogenphosphate in the cytosol. Adenylosuccinate Synthase (EC 6.3.4.4), encoded by Brachyspira_aalborgi_PC3997IV__.RAST.CDS.982.
- Water + adenosine 3,5-bismonophosphate(4-) → AMP + hydrogenphosphate in the cytosol. 3, 5-Bisphosphate Nucleotidase (EC 3.1.3.7, 3.1.3.97), no gene assigned.
- Cytidine + ITP(3-) → CMP + proton + IDP(3-) in the cytosol. ITPcytidine 5-phosphotransferase (EC 2.7.4.14), encoded by Brachyspira_aalborgi_PC3997IV__.RAST.CDS.2286 or Brachyspira_aalborgi_PC3997IV__.RAST.CDS.1587 or Brachyspira_aalborgi_PC3997IV__.RAST.CDS.962.
- ATP + CMP ⇌ ADP + CDP in the cytosol. Cytidylate Kinase (CMP) (EC 2.7.4.14, 2.7.4.25), encoded by Brachyspira_aalborgi_PC3997IV__.RAST.CDS.2286 or Brachyspira_aalborgi_PC3997IV__.RAST.CDS.1587 or Brachyspira_aalborgi_PC3997IV__.RAST.CDS.962.
- CDP + Reduced thioredoxin → dCDP + Water + Oxidized thioredoxin in the cytosol. Ribonucleoside-Diphosphate Reductase (CDP) (EC 1.17.4.1), encoded by Brachyspira_aalborgi_PC3997IV__.RAST.CDS.1549 or Brachyspira_aalborgi_PC3997IV__.RAST.CDS.1548.
- ATP + dCMP ⇌ ADP + dCDP in the cytosol. Cytidylate Kinase (dCMP) (EC 2.7.4.13, 2.7.4.14, 2.7.4.25), encoded by Brachyspira_aalborgi_PC3997IV__.RAST.CDS.962 or Brachyspira_aalborgi_PC3997IV__.RAST.CDS.1587 or Brachyspira_aalborgi_PC3997IV__.RAST.CDS.2286.
- ATP + dCDP ⇌ ADP + dCTP in the cytosol. Nucleoside-Diphosphate Kinase (ATP:dCDP) (EC 2.7.4.6), no gene assigned.
- dCTP + Water + proton → dUTP + Ammonium in the cytosol. dCTP deaminase (EC 3.5.4.13), encoded by Brachyspira_aalborgi_PC3997IV__.RAST.CDS.2103.
- ATP + dGMP ⇌ ADP + dGDP in the cytosol. Deoxyguanylate Kinase (dGMP:ATP) (EC 2.7.4.12, 2.7.4.13, 2.7.4.8), encoded by Brachyspira_aalborgi_PC3997IV__.RAST.CDS.45.
- ATP + dGDP ⇌ ADP + dGTP in the cytosol. Nucleoside-Diphosphate Kinase (ATP:dGDP) (EC 2.7.4.6), no gene assigned.
- dGTP + Water → Deoxyguanosine + triphosphate(5-) in the cytosol. Nucleoside triphosphate tripolyhydrolase (EC 3.1.5.1), encoded by Brachyspira_aalborgi_PC3997IV__.RAST.CDS.1256.
- AMP + triphosphate(5-) ⇌ ADP + Diphosphate in the cytosol. adenylate kinase (Inorganic triphosphate) (EC 2.7.4.3), encoded by Brachyspira_aalborgi_PC3997IV__.RAST.CDS.14.
- Deoxyuridine + hydrogenphosphate ⇌ 2-Deoxy-D-ribose 1-phosphate + uracil in the cytosol. Deoxyuridine Phosphorylase (EC 2.4.2.1, 2.4.2.2, 2.4.2.3, 2.4.2.4), encoded by Brachyspira_aalborgi_PC3997IV__.RAST.CDS.108.
- Water + IMP + Nicotinamide adenine dinucleotide → proton + Nicotinamide adenine dinucleotide - reduced + Xanthosine 5-phosphate in the cytosol. IMP Dehydrogenase (EC 1.1.1.205), encoded by Brachyspira_aalborgi_PC3997IV__.RAST.CDS.475.
- ATP + L-glutamine + Water + Xanthosine 5-phosphate → AMP + L-glutamate + GMP + 2 proton + Diphosphate in the cytosol. GMP Synthase (EC 6.3.5.2), encoded by Brachyspira_aalborgi_PC3997IV__.RAST.CDS.182.
- ATP + GMP ⇌ ADP + GDP in the cytosol. Guanylate Kinase (GMP:ATP) (EC 2.7.4.8), encoded by Brachyspira_aalborgi_PC3997IV__.RAST.CDS.45.
- dATP + GMP ⇌ dADP + GDP in the cytosol. guanylate kinase (GMPdATP) (EC 2.7.4.8), encoded by Brachyspira_aalborgi_PC3997IV__.RAST.CDS.45.
- ATP + dAMP(2-) ⇌ ADP + dADP in the cytosol. ATP:AMP Phosphotransferase Ec:2.7.4.11, encoded by Brachyspira_aalborgi_PC3997IV__.RAST.CDS.14.
- GMP + Water → Guanosine + hydrogenphosphate in the cytosol. 5-Nucleotidase (GMP) (EC 3.1.3.5), encoded by Brachyspira_aalborgi_PC3997IV__.RAST.CDS.1025 or Brachyspira_aalborgi_PC3997IV__.RAST.CDS.406.
- Water + Xanthosine 5-phosphate → hydrogenphosphate + xanthosine in the cytosol. 5-Nucleotidase (XMP) (EC 3.1.3.5), encoded by Brachyspira_aalborgi_PC3997IV__.RAST.CDS.406 or Brachyspira_aalborgi_PC3997IV__.RAST.CDS.1025.
- hydrogenphosphate + xanthosine ⇌ alpha-D-Ribose 1-phosphate + Xanthine in the cytosol. Purine-Nucleoside Phosphorylase (Xanthosine) (EC 2.4.2.-, 2.4.2.1), encoded by Brachyspira_aalborgi_PC3997IV__.RAST.CDS.108.
- Adenosine + hydrogenphosphate ⇌ Adenine + alpha-D-Ribose 1-phosphate in the cytosol. Purine-Nucleoside Phosphorylase (Adenosine) (EC 2.4.2.1), encoded by Brachyspira_aalborgi_PC3997IV__.RAST.CDS.108.
- ATP + GDP ⇌ ADP + GTP in the cytosol. Nucleoside-Diphosphate Kinase (ATP:GDP) (EC 2.7.4.6), no gene assigned.
- ATP + UDP ⇌ ADP + UTP in the cytosol. Nucleoside-Diphosphate Kinase (ATP:UDP) (EC 2.7.4.6), no gene assigned.
- ATP + Ammonium + UTP → ADP + CTP + 2 proton + hydrogenphosphate in the cytosol. CTP Synthase (NH3) (EC 6.3.4.2), encoded by Brachyspira_aalborgi_PC3997IV__.RAST.CDS.34.
- CTP + Water + proton → Ammonium + UTP in the cytosol. dCTP deaminase (EC 3.5.4.13), encoded by Brachyspira_aalborgi_PC3997IV__.RAST.CDS.2103.
- dAMP(2-) + Water → 2-deoxyadenosine + hydrogenphosphate in the cytosol. 5-Nucleotidase (dAMP) (EC 3.1.3.5, 3.1.3.89), encoded by Brachyspira_aalborgi_PC3997IV__.RAST.CDS.406 or Brachyspira_aalborgi_PC3997IV__.RAST.CDS.1025.
- AMP + Water → Adenosine + hydrogenphosphate in the cytosol. 5-Nucleotidase (AMP) (EC 3.1.3.5), encoded by Brachyspira_aalborgi_PC3997IV__.RAST.CDS.406 or Brachyspira_aalborgi_PC3997IV__.RAST.CDS.1025.
- dGMP + Water → Deoxyguanosine + hydrogenphosphate in the cytosol. 5-Nucleotidase (dGMP) (EC 3.1.3.5, 3.1.3.89), encoded by Brachyspira_aalborgi_PC3997IV__.RAST.CDS.1025 or Brachyspira_aalborgi_PC3997IV__.RAST.CDS.406.
- ADP + Reduced thioredoxin → dADP + Water + Oxidized thioredoxin in the cytosol. Ribonucleoside-Diphosphate Reductase (ADP) (EC 1.17.4.1), encoded by Brachyspira_aalborgi_PC3997IV__.RAST.CDS.1549 or Brachyspira_aalborgi_PC3997IV__.RAST.CDS.1548.
- GDP + Reduced thioredoxin → dGDP + Water + Oxidized thioredoxin in the cytosol. Ribonucleoside-Diphosphate Reductase (GDP) (EC 1.17.4.1), encoded by Brachyspira_aalborgi_PC3997IV__.RAST.CDS.1549 or Brachyspira_aalborgi_PC3997IV__.RAST.CDS.1548.
- Reduced thioredoxin + UDP → dUDP + Water + Oxidized thioredoxin in the cytosol. Ribonucleoside-Diphosphate Reductase (UDP) (EC 1.17.4.1), encoded by Brachyspira_aalborgi_PC3997IV__.RAST.CDS.1549 or Brachyspira_aalborgi_PC3997IV__.RAST.CDS.1548.
- dUMP + 5,10-Methylenetetrahydrofolate → 7,8-Dihydrofolate + dTMP in the cytosol. Thymidylate Synthase (EC 2.1.1.45), encoded by Brachyspira_aalborgi_PC3997IV__.RAST.CDS.821.
- ATP + dTMP → ADP + dTDP in the cytosol. DTMP Kinase (EC 2.7.4.12, 2.7.4.13, 2.7.4.9), encoded by Brachyspira_aalborgi_PC3997IV__.RAST.CDS.1576.
- ATP + dTDP ⇌ ADP + dTTP in the cytosol. Nucleoside-Diphosphate Kinase (ATP:dTDP) (EC 2.7.4.6), no gene assigned.
- ATP + UMP → ADP + UDP in the cytosol. uridylate kinase (UMP) (EC 2.7.4.22), no gene assigned.

Genes: Brachyspira_aalborgi_PC3997IV__.RAST.CDS.406, Brachyspira_aalborgi_PC3997IV__.RAST.CDS.14, Brachyspira_aalborgi_PC3997IV__.RAST.CDS.982, Brachyspira_aalborgi_PC3997IV__.RAST.CDS.34, Brachyspira_aalborgi_PC3997IV__.RAST.CDS.2286, Brachyspira_aalborgi_PC3997IV__.RAST.CDS.1587, Brachyspira_aalborgi_PC3997IV__.RAST.CDS.962, Brachyspira_aalborgi_PC3997IV__.RAST.CDS.2103, Brachyspira_aalborgi_PC3997IV__.RAST.CDS.45, Brachyspira_aalborgi_PC3997IV__.RAST.CDS.1576, Brachyspira_aalborgi_PC3997IV__.RAST.CDS.108, Brachyspira_aalborgi_PC3997IV__.RAST.CDS.182, Brachyspira_aalborgi_PC3997IV__.RAST.CDS.475, Brachyspira_aalborgi_PC3997IV__.RAST.CDS.1025, Brachyspira_aalborgi_PC3997IV__.RAST.CDS.1256, Brachyspira_aalborgi_PC3997IV__.RAST.CDS.1549, Brachyspira_aalborgi_PC3997IV__.RAST.CDS.1548, Brachyspira_aalborgi_PC3997IV__.RAST.CDS.821

Subsystem: Nucleotide interconversion